A KEGG organism pathway
Organism: Streptomyces bingchenggensis (Prokaryotes > Bacteria > Actinomycetota > Streptomyces)
The steps and any description are KEGG's general ones. This genome's genes are matched to them by orthology.

[Reactions]
- Malonyl-CoA => 3,5,7,9,11,13,15-Heptaoxo-hexadecanoyl-[acp]. 8 Malonyl-CoA + Acyl-carrier protein <=> 3,5,7,9,11,13,15-Heptaoxo-hexadecanoyl-[acp] + 8 CO2 + 8 CoA (R09258, EC 2.3.1.-). Catalysed by minimal PKS ketosynthase (KS/KS alpha): SBI_06844; minimal PKS chain-length factor (CLF/KS beta): SBI_06845; minimal PKS acyl carrier protein: SBI_06846.
- 3,5,7,9,11,13,15-Heptaoxo-hexadecanoyl-[acp] <=> 7,9,12-Octaketide intermediate 1 (R09259). Catalysed by minimal PKS ketosynthase (KS/KS alpha): SBI_06844; minimal PKS chain-length factor (CLF/KS beta): SBI_06845; minimal PKS acyl carrier protein: SBI_06846.
- 7,9,12-Octaketide intermediate 1 => 7,9,12-Octaketide intermediate 2. 7,9,12-Octaketide intermediate 1 + NADPH + H+ <=> 7,9,12-Octaketide intermediate 2 + NADP+ (R09262, EC 1.1.1.-). Catalysed by ketoreductase: SBI_06852.
- 7,9,12-Octaketide intermediate 2 => 7,9,12-Octaketide intermediate 3. 7,9,12-Octaketide intermediate 2 <=> 7,9,12-Octaketide intermediate 3 + 2 H2O (R09265, EC 4.2.1.-). Catalysed by aromatase: SBI_06853.
- Malonamoyl-[acyl-carrier protein] + Malonyl-CoA => 18-Carbamoyl-3,5,7,9,11,13,15,17-octaoxooctadecanoyl-[acp]. Malonamoyl-[acyl-carrier protein] + 8 Malonyl-CoA <=> 18-Carbamoyl-3,5,7,9,11,13,15,17-octaoxooctadecanoyl-[acp] + 8 CO2 + 8 CoA (R11516, EC 2.3.1.260). Catalysed by minimal PKS ketosynthase (KS/KS alpha): SBI_06844; minimal PKS chain-length factor (CLF/KS beta): SBI_06845; minimal PKS acyl carrier protein: SBI_06846.
- 18-Carbamoyl-3,5,7,9,11,13,15,17-octaoxooctadecanoyl-[acp] => C-9 Reduced nonaketamide. 18-Carbamoyl-3,5,7,9,11,13,15,17-octaoxooctadecanoyl-[acp] + NADPH + H+ <=> C-9 Reduced nonaketamide + NADP+ (R06642, EC 1.1.1.-). Catalysed by ketoreductase: SBI_06852.
- Malonyl-CoA => 3,5,7,9,11,13,15,17,19-Nonaoxo-eicosanoyl-[acp]. 10 Malonyl-CoA + Acyl-carrier protein <=> 3,5,7,9,11,13,15,17,19-Nonaoxo-eicosanoyl-[acp] + 10 CO2 + 10 CoA (R06643, EC 2.3.1.235, 2.3.1.-). Catalysed by minimal PKS ketosynthase (KS/KS alpha): SBI_06844; minimal PKS chain-length factor (CLF/KS beta): SBI_06845; minimal PKS acyl carrier protein: SBI_06846.
- 7,9,12-Decaketide intermediate 1 => 7,9,12-Decaketide intermediate 2. 7,9,12-Decaketide intermediate 1 + NADPH + H+ <=> 7,9,12-Decaketide intermediate 2 + NADP+ (R09263, EC 1.1.1.-). Catalysed by ketoreductase: SBI_06852.
- Acetyl-CoA + Malonyl-CoA => 3,5,7,9,11,13,15-Heptaoxo-hexadecanoyl-[acp]. Acetyl-CoA + 7 Malonyl-CoA + Acyl-carrier protein <=> 3,5,7,9,11,13,15-Heptaoxo-hexadecanoyl-[acp] + 7 CO2 + 7 CoA (R06635, EC 2.3.1.-). Catalysed by minimal PKS ketosynthase (KS/KS alpha): SBI_06844; minimal PKS chain-length factor (CLF/KS beta): SBI_06845; minimal PKS acyl carrier protein: SBI_06846.
- Butanoyl-CoA + Malonyl-CoA => 3,5,7,9,11,13,15-Heptaoxo-octadecanoyl-[acp]. Butanoyl-CoA + 7 Malonyl-CoA + Acyl-carrier protein <=> 3,5,7,9,11,13,15-Heptaoxo-octadecanoyl-[acp] + 7 CO2 + 7 CoA (R06637, EC 2.3.1.-). Catalysed by minimal PKS ketosynthase (KS/KS alpha): SBI_06844; minimal PKS chain-length factor (CLF/KS beta): SBI_06845; minimal PKS acyl carrier protein: SBI_06846.
- Malonyl-CoA + Propanoyl-CoA => 3,5,7,9,11,13,15,17,19-Nonaoxo-henicosanoyl-[acp]. Propanoyl-CoA + 9 Malonyl-CoA + Acyl-carrier protein <=> 3,5,7,9,11,13,15,17,19-Nonaoxo-henicosanoyl-[acp] + 9 CO2 + 9 CoA (R06644, EC 2.3.1.-). Catalysed by minimal PKS ketosynthase (KS/KS alpha): SBI_06844; minimal PKS chain-length factor (CLF/KS beta): SBI_06845; minimal PKS acyl carrier protein: SBI_06846.
- Links 7,9,12-Decaketide intermediate 4 and 7,9,12-Decaketide intermediate 5. 7,9,12-Decaketide intermediate 4 + NADPH + H+ <=> 7,9,12-Decaketide intermediate 5 + NADP+ (R09264, EC 1.1.1.-). Catalysed by ketoreductase: SBI_06852.
- Butanoyl-CoA + Malonyl-CoA => 3,5,7,9,11,13,15,17,19-Nonaoxo-docosanoyl-[acp]. Butanoyl-CoA + 9 Malonyl-CoA + Acyl-carrier protein <=> 3,5,7,9,11,13,15,17,19-Nonaoxo-docosanoyl-[acp] + 9 CO2 + 9 CoA (R06645, EC 2.3.1.-). Catalysed by minimal PKS ketosynthase (KS/KS alpha): SBI_06844; minimal PKS chain-length factor (CLF/KS beta): SBI_06845; minimal PKS acyl carrier protein: SBI_06846.

Name of this pathway: Biosynthesis of type II polyketide backbone - Streptomyces bingchenggensis
KEGG pathway sbh01056
Class: Metabolism > Metabolism of terpenoids and polyketides

[Modules complete in this genome]
- Type II polyketide backbone biosynthesis, acyl-CoA + malonyl-CoA => polyketide (M00778)
